# Chromatin organisation > nucleosome remodeling > SWI/SNF chromatin remodeling complexes > plant-specific components

Organism: Chara braunii
Source: MapMan bin assignment (PLAZA 5.0)

Chromatin organisation > nucleosome remodeling > SWI/SNF chromatin remodeling complexes > plant-specific components > component LFR (1):
CBR_g10806

Chromatin organisation > nucleosome remodeling > SWI/SNF chromatin remodeling complexes > plant-specific components > component G2481-1 (1):
CBR_g28580

Chromatin organisation > nucleosome remodeling > SWI/SNF chromatin remodeling complexes > plant-specific components > component DSSP-related (1):
CBR_g21743

Chromatin organisation > nucleosome remodeling > SWI/SNF chromatin remodeling complexes > plant-specific components > component LUH (1):
CBR_g27887

Identifier: 12.4.1.3
Parent bin: Chromatin organisation > nucleosome remodeling > SWI/SNF chromatin remodeling complexes
Child terms with annotated genes: Chromatin organisation > nucleosome remodeling > SWI/SNF chromatin remodeling complexes > plant-specific components > component LFR (1); Chromatin organisation > nucleosome remodeling > SWI/SNF chromatin remodeling complexes > plant-specific components > component G2481-1 (1); Chromatin organisation > nucleosome remodeling > SWI/SNF chromatin remodeling complexes > plant-specific components > component DSSP-related (1); Chromatin organisation > nucleosome remodeling > SWI/SNF chromatin remodeling complexes > plant-specific components > component LUH (1)
